A KEGG organism pathway
Organism: Thermococcus camini (Prokaryotes > Archaea > Methanobacteriota > Thermococcus)
Derived from the reference map by orthology, which does not show that the pathway is active here.

Reactions:
- 2-Oxoglutarate <=> Succinyl-CoA. 2 Reduced ferredoxin + Succinyl-CoA + CO2 + 2 H+ <=> 2 Oxidized ferredoxin + 2-Oxoglutarate + CoA (R01197, EC 1.2.7.11, 1.2.7.3). Catalysed by 2-oxoglutarate/2-oxoacid ferredoxin oxidoreductase subunit alpha: korA (TIRI35C_0964), korA (TIRI35C_0969), TIRI35C_1287; 2-oxoglutarate/2-oxoacid ferredoxin oxidoreductase subunit beta: korB (TIRI35C_0963), korB (TIRI35C_0968), TIRI35C_1288; 2-oxoglutarate ferredoxin oxidoreductase subunit delta: TIRI35C_0970; 2-oxoglutarate ferredoxin oxidoreductase subunit gamma: korC (TIRI35C_0962), korC (TIRI35C_0965).
- Pyruvate <=> Acetyl-CoA. 2 Reduced ferredoxin + Acetyl-CoA + CO2 + 2 H+ <=> 2 Oxidized ferredoxin + Pyruvate + CoA (R01196, EC 1.2.7.1, 1.2.7.11). Catalysed by pyruvate ferredoxin oxidoreductase alpha subunit: porA (TIRI35C_1964); pyruvate ferredoxin oxidoreductase beta subunit: porB (TIRI35C_1965); pyruvate ferredoxin oxidoreductase delta subunit: porD (TIRI35C_1963); 2-oxoglutarate/2-oxoacid ferredoxin oxidoreductase subunit alpha: korA, TIRI35C_1287; 2-oxoglutarate/2-oxoacid ferredoxin oxidoreductase subunit beta: korB, TIRI35C_1288; 2-oxoisovalerate/pyruvate ferredoxin oxidoreductase gamma subunit: porG (TIRI35C_1959).
- Oxaloacetate => Phosphoenolpyruvate. GTP + Oxaloacetate <=> GDP + Phosphoenolpyruvate + CO2 (R00431, EC 4.1.1.32). Catalysed by phosphoenolpyruvate carboxykinase (GTP): pckG (TIRI35C_0650).
- Oxaloacetate => Phosphoenolpyruvate. ITP + Oxaloacetate <=> IDP + Phosphoenolpyruvate + CO2 (R00726, EC 4.1.1.32). Catalysed by phosphoenolpyruvate carboxykinase (GTP): pckG.
- Pyruvate => Oxaloacetate. ATP + Pyruvate + HCO3- <=> ADP + Orthophosphate + Oxaloacetate (R00344, EC 6.4.1.1). Catalysed by pyruvate carboxylase subunit B: pycB (TIRI35C_1330).

This pathway is Citrate cycle (TCA cycle) - Thermococcus camini.
KEGG pathway tcq00020
Class: Metabolism > Carbohydrate metabolism

Modules complete in this genome:
- Gluconeogenesis, oxaloacetate => fructose-6P (M00003)
- Pyruvate oxidation, pyruvate => acetyl-CoA (M00307)
